# Enzyme classification > EC_1 oxidoreductases > EC_1.18 oxidoreductase acting on iron-sulfur protein as donor

Organism: Pisum sativum
Source: MapMan bin assignment (PLAZA 5.0)

Genes assigned to this bin (2):
- Psat2g154080
- Psat1g167560

Identifier: 50.1.17
Parent bin: Enzyme classification > EC_1 oxidoreductases
